Organism: Callithrix jacchus

Receptors in cell-cell communication lists:
- CCRL2: listed by ConnectomeDB2025; inferred from the human pair; PMID 18794339, 27716822
- CMKLR1: listed by ConnectomeDB2025; inferred from the human pair; PMID 14530373, 14675762, 14701797, 27716822, 27742615
- CMKLR2: listed by ConnectomeDB2025; inferred from the human pair; PMID 18165312, 27716822, 34241650

Ligand: RARRES2